Organism: Rattus norvegicus (translated from human by orthology)
Evidence: text mining, prediction, high-throughput screens or automatic expansion of pathway diagrams; not curated as such by hand

Text-mined or predicted regulation:
Cebpe (CCAAT/enhancer-binding protein epsilon) induces transcription of [this gene product] [ExTRI; PMID 11169745]
Transcription factors without a cited paper, each regulates transcription of [this gene product]: A0A0G2JXN7, A0A8I5ZW83, A0A8I5ZY95, A0A8I6AKC1, A6HB98, A6HTZ6, A6IHA5, A6JIQ4, A6JL60, A6K0R2, Ascl1, Batf, Bcl11a, Bcl6, Bhlhe40, Clock, Crem, Ebf1, Erg, Fli1, Grhl2, Hsf1, Klf1, Klf5, Lyl1, Maf, Max, Mef2a, Mef2c, Meis1, Nfatc1, Nfkb1, Nr2f1, Nr4a1, Pax5, Pgr, Prox1, Rela, Relb, Snapc4, Stat5b, Tcf12, Terf1, Terf2, Yy1, Zeb1, Zfp318 [ReMap, DoRothEA confidence D]; A0A8I5ZMQ8, A6IHU9, A6KC47, Egr1, Esr1, Ets1, Foxa1, Mitf, Tfap2c [PAZAR, DoRothEA confidence D]; A6HIJ2 [ARACNe-GTEx, HOCOMOCO, ReMap, DoRothEA confidence B]; Bach2 [HOCOMOCO, JASPAR, ReMap, DoRothEA confidence C]; Bmal1, Gata1, Myc, Nfe2, Tal1 [HOCOMOCO, ReMap, DoRothEA confidence C]; Gata2 [HOCOMOCO, PAZAR, DoRothEA confidence C]; Rbpj [JASPAR, ReMap, DoRothEA confidence C]; Runx1, Spi1 [PAZAR, ReMap, DoRothEA confidence B]; Runx3, Tcf3 [ARACNe-GTEx, ReMap, DoRothEA confidence C]

Target: Sema4d
Identifier: A0A8I6GJZ1